Organism: Rattus norvegicus (translated from human by orthology)
Evidence: text mining, prediction, high-throughput screens or automatic expansion of pathway diagrams; not curated as such by hand

Text-mined or predicted regulation:
1. Transcription factors without a cited paper, each regulates transcription of [this gene product]: A0A8I5ZMQ8 [ARACNe-GTEx, PAZAR, DoRothEA confidence D]; A6IHU9, E2f4, Egr1, Esr1, Ets1, Foxa1, Gata3, Hnf4a, Mitf, Tfap2c, Tp53 [PAZAR, DoRothEA confidence D]; Atf4, Pou2f1, Prdm1 [ReMap, DoRothEA confidence D]; Taf1 [ENCODE-proximal]

Target: Tmem267
Identifier: A0A8I6AG39